Organism: Natronomonas salsuginis. Proteins placed by automatic annotation (unreviewed entries).

Member: coenzyme F420-0:L-glutamate ligase (EC 6.3.2.31); coenzyme F420-1:gamma-L-glutamate ligase (EC 6.3.2.34). Genes: cofE (DM868_08350, A0A4U5JB69)
  oxidized coenzyme F420-0 + GTP + L-glutamate = oxidized coenzyme F420-1 + GDP + phosphate + H(+) [RHEA:30555]
  oxidized coenzyme F420-1 + GTP + L-glutamate = oxidized coenzyme F420-2 + GDP + phosphate + H(+) [RHEA:30523]
Member: 2-phospho-L-lactate guanylyltransferase (EC 2.7.7.68). Genes: cofC (DM868_03025, A0A4U5JFB8)
  (2S)-2-phospholactate + GTP + H(+) = (2S)-lactyl-2-diphospho-5'-guanosine + diphosphate [RHEA:63424]
Member: 2-phospho-L-lactate transferase (EC 2.7.8.28). Genes: cofD (DM868_02260, A0A4U5JP00)
  (2S)-lactyl-2-diphospho-5'-guanosine + 7,8-didemethyl-8-hydroxy-5-deazariboflavin = oxidized coenzyme F420-0 + GMP + H(+) [RHEA:63444]

Pathway: coenzyme F420 biosynthesis (cofactor biosynthesis) in Natronomonas salsuginis.
